GMP biosynthesis via salvage pathway in Serratia ficaria

Class: Purine metabolism. Proteins placed by automatic annotation (unreviewed entries).

Sub-pathway: GMP from guanine
Step 1 of 1: hypoxanthine phosphoribosyltransferase (EC 2.4.2.8); xanthine phosphoribosyltransferase (EC 2.4.2.22). Genes: gpt (SAMEA4384070_00994, A0A240B509)
  IMP + diphosphate = hypoxanthine + 5-phospho-alpha-D-ribose 1-diphosphate [RHEA:17973]
  GMP + diphosphate = guanine + 5-phospho-alpha-D-ribose 1-diphosphate [RHEA:25424]
  XMP + diphosphate = xanthine + 5-phospho-alpha-D-ribose 1-diphosphate [RHEA:10800]

Not placed at a step:
Member: inosine kinase (EC 2.7.1.73). Genes: gsk (SAMEA4384070_01171, A0A240BJ83)
  guanosine + ATP = GMP + ADP + H(+) [RHEA:27710]
  inosine + ATP = IMP + ADP + H(+) [RHEA:21140]
